[NiFe] hydrogenase maturation in Streptomyces bathyalis

Class: Protein modification. Proteins placed by automatic annotation (unreviewed entries).

Member. Genes: hypF (G4Z16_28320, A0A7T1WUX7)
  C-terminal L-cysteinyl-[HypE protein] + carbamoyl phosphate + ATP + H2O = C-terminal S-carboxamide-L-cysteinyl-[HypE protein] + AMP + phosphate + diphosphate + H(+) [RHEA:55636]
